# Protein translocation > nucleus > nucleocytoplasmic transport > nuclear pore complex (NPC) > outer ring > scaffold nucleoporin (ALADIN)

Organism: Hordeum vulgare
Source: MapMan bin assignment (PLAZA 5.0)

Genes assigned to this bin (1):
- Horvu_MOREX_5H01G244500

Identifier: 23.5.1.1.1.8
Parent bin: Protein translocation > nucleus > nucleocytoplasmic transport > nuclear pore complex (NPC) > outer ring
